A KEGG organism pathway
Organism: Enterobacter chengduensis (Prokaryotes > Bacteria > Enterobacteria > Enterobacter)
The steps and any description are KEGG's general ones. This genome's genes are matched to them by orthology.

## Reaction sequence 1
(1) Putrescine => gamma-L-Glutamylputrescine. ATP + L-Glutamate + Putrescine <=> ADP + Orthophosphate + gamma-L-Glutamylputrescine (R07414, EC 6.3.1.11). Catalysed by gamma-glutamylputrescine synthase: FY206_11410, FY206_16665.
(2) gamma-L-Glutamylputrescine => gamma-Glutamyl-gamma-aminobutyraldehyde. gamma-L-Glutamylputrescine + H2O + Oxygen <=> gamma-Glutamyl-gamma-aminobutyraldehyde + Ammonia + Hydrogen peroxide (R07415, EC 1.4.3.-). Catalysed by gamma-glutamylputrescine oxidase: FY206_11390.
(3) gamma-Glutamyl-gamma-aminobutyraldehyde => 4-(L-gamma-Glutamylamino)butanoate. gamma-Glutamyl-gamma-aminobutyraldehyde + NAD+ + H2O <=> 4-(L-gamma-Glutamylamino)butanoate + NADH + H+ (R07417, EC 1.2.1.99). Catalysed by 4-(gamma-glutamylamino)butanal dehydrogenase: puuC (FY206_11395). Alternatively: gamma-Glutamyl-gamma-aminobutyraldehyde + NADP+ + H2O <=> 4-(L-gamma-Glutamylamino)butanoate + NADPH + H+ (R07418, EC 1.2.1.99). Catalysed by 4-(gamma-glutamylamino)butanal dehydrogenase: puuC.
(4) 4-(L-gamma-Glutamylamino)butanoate => 4-Aminobutanoate. 4-(L-gamma-Glutamylamino)butanoate + H2O <=> 4-Aminobutanoate + L-Glutamate (R07419, EC 3.5.1.94). Catalysed by gamma-glutamyl-gamma-aminobutyrate hydrolase: puuD (FY206_11405).

## Reaction sequence 2
(1) L-Arginine => N2-Succinyl-L-arginine. Succinyl-CoA + L-Arginine <=> CoA + N2-Succinyl-L-arginine (R00832, EC 2.3.1.109). Catalysed by arginine N-succinyltransferase: astA (FY206_10415).
(2) N2-Succinyl-L-arginine => N2-Succinyl-L-ornithine. N2-Succinyl-L-arginine + 2 H2O <=> N2-Succinyl-L-ornithine + CO2 + 2 Ammonia (R04189, EC 3.5.3.23). Catalysed by succinylarginine dihydrolase: astB (FY206_10425).
(3) N2-Succinyl-L-ornithine => N-Succinyl-L-glutamate 5-semialdehyde. N2-Succinyl-L-ornithine + 2-Oxoglutarate <=> N-Succinyl-L-glutamate 5-semialdehyde + L-Glutamate (R04217, EC 2.6.1.81). Catalysed by succinylornithine aminotransferase: FY206_10410.
(4) N-Succinyl-L-glutamate 5-semialdehyde => N-Succinyl-L-glutamate. N-Succinyl-L-glutamate 5-semialdehyde + NAD+ + H2O <=> N-Succinyl-L-glutamate + NADH + H+ (R05049, EC 1.2.1.71). Catalysed by succinylglutamic semialdehyde dehydrogenase: astD (FY206_10420).
(5) N-Succinyl-L-glutamate => L-Glutamate. N-Succinyl-L-glutamate + H2O <=> L-Glutamate + Succinate (R00411, EC 3.5.1.96). Catalysed by succinylglutamate desuccinylase: astE (FY206_10430).

## Reaction sequence 3
(1) L-Arginine => Agmatine. L-Arginine <=> Agmatine + CO2 (R00566, EC 4.1.1.19). Catalysed by arginine decarboxylase: speA (FY206_20460).
(2) Agmatine => Putrescine. Agmatine + H2O <=> Putrescine + Urea (R01157, EC 3.5.3.11). Catalysed by agmatinase: speB (FY206_20425).
(3) New starting compound: S-Adenosyl-L-methionine => S-Adenosylmethioninamine. S-Adenosyl-L-methionine + H+ <=> S-Adenosylmethioninamine + CO2 (R00178, EC 4.1.1.50). Catalysed by S-adenosylmethionine decarboxylase: speD (FY206_04485).
(4) S-Adenosylmethioninamine + Putrescine => Spermidine. S-Adenosylmethioninamine + Putrescine <=> 5'-Methylthioadenosine + Spermidine (R01920, EC 2.5.1.16). Catalysed by spermidine synthase: speE (FY206_04490).

## Reaction sequence 4
(1) L-Glutamate => L-Glutamyl 5-phosphate. ATP + L-Glutamate <=> ADP + L-Glutamyl 5-phosphate (R00239, EC 2.7.2.11). Catalysed by glutamate 5-kinase: proB (FY206_05110).
(2) L-Glutamyl 5-phosphate => L-Glutamate 5-semialdehyde. L-Glutamate 5-semialdehyde + Orthophosphate + NADP+ <=> L-Glutamyl 5-phosphate + NADPH + H+ (R03313, EC 1.2.1.41). Catalysed by glutamate-5-semialdehyde dehydrogenase: proA (FY206_05115).
(3) L-Glutamate 5-semialdehyde <=> (S)-1-Pyrroline-5-carboxylate. L-Glutamate 5-semialdehyde <=> (S)-1-Pyrroline-5-carboxylate + H2O (R03314). Non-enzymatic.
(4) (S)-1-Pyrroline-5-carboxylate <=> L-Proline. L-Proline + NADP+ <=> (S)-1-Pyrroline-5-carboxylate + NADPH + H+ (R01251, EC 1.5.1.2). Catalysed by pyrroline-5-carboxylate reductase: proC (FY206_06015).

## Reaction sequence 5
(1) L-Proline => (S)-1-Pyrroline-5-carboxylate. L-Proline + Quinone <=> (S)-1-Pyrroline-5-carboxylate + Hydroquinone (R01253, EC 1.5.5.2). Catalysed by RHH-type transcriptional regulator, proline utilization regulon repressor / proline dehydrogenase / delta 1-pyrroline-5-carboxylate dehydrogenase: putA (FY206_09430).
(2) (S)-1-Pyrroline-5-carboxylate <=> L-Glutamate 5-semialdehyde. L-Glutamate 5-semialdehyde <=> (S)-1-Pyrroline-5-carboxylate + H2O (R03314). Non-enzymatic.
(3) L-Glutamate 5-semialdehyde => L-Glutamate. L-Glutamate 5-semialdehyde + NADP+ + H2O <=> L-Glutamate + NADPH + H+ (R13148, EC 1.2.1.88). Catalysed by RHH-type transcriptional regulator, proline utilization regulon repressor / proline dehydrogenase / delta 1-pyrroline-5-carboxylate dehydrogenase: putA.

## Further reactions
- (S)-1-Pyrroline-5-carboxylate <=> L-Proline. L-Proline + NAD+ <=> (S)-1-Pyrroline-5-carboxylate + NADH + H+ (R01248, EC 1.5.1.2). Catalysed by pyrroline-5-carboxylate reductase: proC.
- L-Ornithine => Putrescine. L-Ornithine <=> Putrescine + CO2 (R00670, EC 4.1.1.17). Catalysed by ornithine decarboxylase: speF (FY206_07580), FY206_20635.
- 4-Aminobutyraldehyde => 4-Aminobutanoate. 4-Aminobutyraldehyde + NAD+ + H2O <=> 4-Aminobutanoate + NADH + H+ (R02549, EC 1.2.1.19). Catalysed by aminobutyraldehyde dehydrogenase: patD (FY206_13210).
- Putrescine => 4-Aminobutyraldehyde. Putrescine + 2-Oxoglutarate <=> 4-Aminobutyraldehyde + L-Glutamate (R01155, EC 2.6.1.82). Catalysed by putrescine aminotransferase: ygjG (FY206_21310).
- Creatinine => N-Methylhydantoin. Creatinine + H2O <=> N-Methylhydantoin + Ammonia (R02922, EC 3.5.4.21). Catalysed by cytosine/creatinine deaminase: FY206_22685.
- L-Glutamate 5-semialdehyde => L-Glutamate. L-Glutamate 5-semialdehyde + NAD+ + H2O <=> L-Glutamate + NADH + H+ (R00245, EC 1.2.1.88). Catalysed by RHH-type transcriptional regulator, proline utilization regulon repressor / proline dehydrogenase / delta 1-pyrroline-5-carboxylate dehydrogenase: putA.
- (S)-1-Pyrroline-5-carboxylate => L-Glutamate. (S)-1-Pyrroline-5-carboxylate + NAD+ + 2 H2O <=> L-Glutamate + NADH + H+ (R00707, EC 1.2.1.88). Catalysed by RHH-type transcriptional regulator, proline utilization regulon repressor / proline dehydrogenase / delta 1-pyrroline-5-carboxylate dehydrogenase: putA.
- L-1-Pyrroline-3-hydroxy-5-carboxylate => Hydroxyproline. Hydroxyproline + NAD+ <=> L-1-Pyrroline-3-hydroxy-5-carboxylate + NADH + H+ (R03291, EC 1.5.1.2). Catalysed by pyrroline-5-carboxylate reductase: proC.
- L-1-Pyrroline-3-hydroxy-5-carboxylate => Hydroxyproline. Hydroxyproline + NADP+ <=> L-1-Pyrroline-3-hydroxy-5-carboxylate + NADPH + H+ (R03293, EC 1.5.1.2). Catalysed by pyrroline-5-carboxylate reductase: proC.
- L-4-Hydroxyglutamate semialdehyde => L-erythro-4-Hydroxyglutamate. L-erythro-4-Hydroxyglutamate + NADH + H+ <=> L-4-Hydroxyglutamate semialdehyde + NAD+ + H2O (R05051, EC 1.2.1.88). Catalysed by RHH-type transcriptional regulator, proline utilization regulon repressor / proline dehydrogenase / delta 1-pyrroline-5-carboxylate dehydrogenase: putA.
- L-erythro-4-Hydroxyglutamate => (4R)-4-Hydroxy-2-oxoglutarate. L-erythro-4-Hydroxyglutamate + 2-Oxoglutarate <=> (4R)-4-Hydroxy-2-oxoglutarate + L-Glutamate (R05052, EC 2.6.1.1). Catalysed by aspartate aminotransferase: FY206_08895.
- L-1-Pyrroline-3-hydroxy-5-carboxylate => L-erythro-4-Hydroxyglutamate. L-1-Pyrroline-3-hydroxy-5-carboxylate + NAD+ + 2 H2O <=> L-erythro-4-Hydroxyglutamate + NADH + H+ (R04444, EC 1.2.1.88). Catalysed by RHH-type transcriptional regulator, proline utilization regulon repressor / proline dehydrogenase / delta 1-pyrroline-5-carboxylate dehydrogenase: putA.
- L-1-Pyrroline-3-hydroxy-5-carboxylate => L-erythro-4-Hydroxyglutamate. L-1-Pyrroline-3-hydroxy-5-carboxylate + NADP+ + 2 H2O <=> L-erythro-4-Hydroxyglutamate + NADPH + H+ (R04445, EC 1.2.1.88). Catalysed by RHH-type transcriptional regulator, proline utilization regulon repressor / proline dehydrogenase / delta 1-pyrroline-5-carboxylate dehydrogenase: putA.

Name of this pathway: Arginine and proline metabolism - Enterobacter chengduensis
KEGG pathway echg00330
Class: Metabolism > Amino acid metabolism

## Modules complete in this genome
- Polyamine biosynthesis, arginine => agmatine => putrescine => spermidine (M00133)
- GABA biosynthesis, prokaryotes, putrescine => GABA (M00136)
- Proline biosynthesis, glutamate => proline (M00015)
- Arginine succinyltransferase pathway, arginine => glutamate (M00879)
- Proline degradation, proline => glutamate (M00970)
